# Cysteine and methionine metabolism - Corynebacterium dentalis WGS1543
KEGG pathway cden00270
Organism: Corynebacterium dentalis WGS1543
The steps and any description are KEGG's general ones. This genome's genes are matched to them by orthology.
Only part of this genome's gene assignments is listed here.
Class: Metabolism > Amino acid metabolism

[Reactions]
  L-Methionine => S-Adenosyl-L-methionine. Orthophosphate + Diphosphate + S-Adenosyl-L-methionine <=> ATP + L-Methionine + H2O (R00177, EC 2.5.1.6). Catalysed by S-adenosylmethionine synthetase: metK (ACF3NM_02950).
